L-histidine degradation into L-glutamate in Nitrospira lenta

Class: Amino-acid degradation. Proteins placed by automatic annotation (unreviewed entries).

Other members. Genes: NITLEN_20456 (A0A330L684)
